Peptidoglycan biosynthesis in Aquabacter spiritensis

Class: Cell wall biogenesis. Proteins placed by automatic annotation (unreviewed entries).

Member: D-alanine--D-alanine ligase (EC 6.3.2.4). Genes: ddl (EDC64_102183, A0A4R3M0U6)
  2 D-alanine + ATP = D-alanyl-D-alanine + ADP + phosphate + H(+) [RHEA:11224]
Member: UDP-N-acetylmuramate dehydrogenase (EC 1.3.1.98). Genes: murB (EDC64_102184, A0A4R3M632)
  UDP-N-acetyl-alpha-D-muramate + NADP(+) = UDP-N-acetyl-3-O-(1-carboxyvinyl)-alpha-D-glucosamine + NADPH + H(+) [RHEA:12248]
Member: glutamate racemase (EC 5.1.1.3). Genes: murI (EDC64_1284, A0A4R3LK59)
  L-glutamate = D-glutamate [RHEA:12813]
Member: UDP-N-acetylmuramoyl-L-alanine--D-glutamate ligase (EC 6.3.2.9). Genes: murD (EDC64_102134, A0A4R3M5Y2)
  UDP-N-acetyl-alpha-D-muramoyl-L-alanine + D-glutamate + ATP = UDP-N-acetyl-alpha-D-muramoyl-L-alanyl-D-glutamate + ADP + phosphate + H(+) [RHEA:16429]
Member: UDP-N-acetylglucosamine 1-carboxyvinyltransferase (EC 2.5.1.7). Genes: murA (EDC64_106193, A0A4R3LVX5)
  phosphoenolpyruvate + UDP-N-acetyl-alpha-D-glucosamine = UDP-N-acetyl-3-O-(1-carboxyvinyl)-alpha-D-glucosamine + phosphate [RHEA:18681]
Member: UDP-N-acetylmuramate--L-alanine ligase (EC 6.3.2.8). Genes: murC (EDC64_102186, A0A4R3M5I1)
  UDP-N-acetyl-alpha-D-muramate + L-alanine + ATP = UDP-N-acetyl-alpha-D-muramoyl-L-alanine + ADP + phosphate + H(+) [RHEA:23372]
Member: UDP-N-acetylmuramoyl-L-alanyl-D-glutamate--2,6-diaminopimelate ligase (EC 6.3.2.13). Genes: murE (EDC64_102127, A0A4V2UYA5)
  UDP-N-acetyl-alpha-D-muramoyl-L-alanyl-D-glutamate + meso-2,6-diaminopimelate + ATP = UDP-N-acetyl-alpha-D-muramoyl-L-alanyl-gamma-D-glutamyl-meso-2,6-diaminopimelate + ADP + phosphate + H(+) [RHEA:23676]
Member: peptidoglycan glycosyltransferase (EC 2.4.99.28). Genes: EDC64_11953 (A0A4R3LLC0), EDC64_10991 (A0A4R3LT30), mtgA (EDC64_10558, A0A4R3M1J7), EDC64_101632 (A0A4R3M515)
  [GlcNAc-(1->4)-Mur2Ac(oyl-L-Ala-gamma-D-Glu-L-Lys-D-Ala-D-Ala)](n)-di-trans,octa-cis-undecaprenyl diphosphate + beta-D-GlcNAc-(1->4)-Mur2Ac(oyl-L-Ala-gamma-D-Glu-L-Lys-D-Ala-D-Ala)-di-trans,octa-cis-undecaprenyl diphosphate = [GlcNAc-(1->4)-Mur2Ac(oyl-L-Ala-gamma-D-Glu-L-Lys-D-Ala-D-Ala)](n+1)-di-trans,octa-cis-undecaprenyl diphosphate + di-trans,octa-cis-undecaprenyl diphosphate + H(+) [RHEA:23708]
Member: UDP-N-acetylmuramoyl-tripeptide--D-alanyl-D-alanine ligase (EC 6.3.2.10). Genes: murF (EDC64_102128, A0A4R3M339)
  D-alanyl-D-alanine + UDP-N-acetyl-alpha-D-muramoyl-L-alanyl-gamma-D-glutamyl-meso-2,6-diaminopimelate + ATP = UDP-N-acetyl-alpha-D-muramoyl-L-alanyl-gamma-D-glutamyl-meso-2,6-diaminopimeloyl-D-alanyl-D-alanine + ADP + phosphate + H(+) [RHEA:28374]
Member: phospho-N-acetylmuramoyl-pentapeptide-transferase (EC 2.7.8.13). Genes: mraY (EDC64_102129, A0A4R3M0T6)
  UDP-N-acetyl-alpha-D-muramoyl-L-alanyl-gamma-D-glutamyl-meso-2,6-diaminopimeloyl-D-alanyl-D-alanine + di-trans,octa-cis-undecaprenyl phosphate = di-trans,octa-cis-undecaprenyl diphospho-N-acetyl-alpha-D-muramoyl-L-alanyl-D-glutamyl-meso-2,6-diaminopimeloyl-D-alanyl-D-alanine + UMP [RHEA:28386]
Member: undecaprenyldiphospho-muramoylpentapeptide beta-N-acetylglucosaminyltransferase (EC 2.4.1.227). Genes: murG (EDC64_102187, A0A4V2UYB1)
  di-trans,octa-cis-undecaprenyl diphospho-N-acetyl-alpha-D-muramoyl-L-alanyl-D-glutamyl-meso-2,6-diaminopimeloyl-D-alanyl-D-alanine + UDP-N-acetyl-alpha-D-glucosamine = di-trans,octa-cis-undecaprenyl diphospho-[N-acetyl-alpha-D-glucosaminyl-(1->4)]-N-acetyl-alpha-D-muramoyl-L-alanyl-D-glutamyl-meso-2,6-diaminopimeloyl-D-alanyl-D-alanine + UDP + H(+) [RHEA:31227]
Other members. Genes: EDC64_1236 (A0A4R3LJS1), EDC64_11256 (A0A4R3LQ50), murJ (EDC64_114110, A0A4R3LRI6), EDC64_11033 (A0A4R3LRW7), EDC64_110186 (A0A4R3LSG6), EDC64_11284 (A0A4R3LSY2), EDC64_107218 (A0A4R3LUW4), EDC64_102272 (A0A4R3M1C4), EDC64_101189 (A0A4R3M3B6), EDC64_101298 (A0A4R3M689), EDC64_105139 (A0A4V2UXW6), EDC64_104165 (A0A4V2UY17), EDC64_101497 (A0A4V6NZM3)
